One subsystem of EMBL GEMs Halioglobus japonicus NBRC 107739, a genome-scale metabolic model of Halioglobus japonicus NBRC 107739: 8 reactions and 9 genes.
The model file names no subsystems; reactions are grouped by the subsystem or pathway that their identifiers have in BiGG, VMH, KEGG or MetaCyc, so a group may be only a fragment of its pathway.

reaction | equation | compartment | EC | gene rule | PMID
Allantoinase | Allantoin + H2O => Allantoate + H+ | cytosol | 3.5.2.5 | WP_084198413.1 or WP_084200543.1 | -
GLYCL 2 | CO2 + 5,10-Methylenetetrahydrofolate + NADH + Ammonium => Glycine + NAD+ + 5,6,7,8-Tetrahydrofolate | cytosol | 2.1.2.10 | WP_084197971.1 or WP_084199397.1 or WP_084200567.1 | -
Nitrate reductase (Menaquinol-8) (periplasm) | Menaquinol 8 [cytosol] + Nitrate [periplasm] => Menaquinone 8 [cytosol] + H2O [periplasm] + Nitrite [periplasm] | several | 1.7.99.4 | - | -
Nitrite Reductase (Menaquinole-8, periplasm) | 3 Menaquinol 8 [cytosol] + 2 H+ [periplasm] + Nitrite [periplasm] => 3 Menaquinone 8 [cytosol] + 2 H2O [periplasm] + Ammonium [periplasm] | several | - | - | -
Nitric oxide dioxygenase | NADH + 2 Nitric oxide + 2 O2 => H+ + NAD+ + 2 Nitrate | cytosol | 1.14.12.17 | WP_084197837.1 | -
Ferredoxin-nitrate reductase | 2 H+ + Nitrate + 2 Reduced ferredoxin => H2O + Nitrite + 2 Oxidized ferredoxin | cytosol | 1.7.7.2 | WP_084197940.1 | -
Nitric oxide dioxygenase | NADPH + 2 Nitric oxide + 2 O2 => H+ + NADP+ + 2 Nitrate | cytosol | 1.14.12.17 | WP_084197837.1 | -
Ureidoglycolate hydrolase | 2 H+ + H2O + (-)-Ureidoglycolate => CO2 + Glyoxylate + 2 Ammonium | cytosol | 3.5.3.19 | WP_084198420.1 or WP_084199457.1 | -

Genes: WP_084198413.1, WP_084200543.1, WP_084197971.1, WP_084199397.1, WP_084200567.1, WP_084197940.1, WP_084197837.1, WP_084198420.1, WP_084199457.1

Subsystem: Nitrogen metabolism